One subsystem of Path2Models BMID000000140257, a genome-scale metabolic model of Oryzias latipes: 4 reactions and 8 genes.
The model assigns no subsystems; reactions are grouped by the KEGG pathway of their KEGG reaction, so a group may be only a fragment of its pathway. Arrows are two-way because the pipeline did not curate directions.

1. ATP:D-glucose 6-phosphotransferase, EC 2.7.1.1, 2.7.1.2
   H(+) + beta-D-glucose 6-phosphate(2-) + ADP <=> ATP + D-glucopyranose  (intracellular)
   Genes: LOC101157032 or hk2 or gck

2. 1D-myo-inositol-3-phosphate lyase (isomerizing), EC 5.5.1.4
   beta-D-glucose 6-phosphate(2-) <=> 1D-myo-inositol 3-phosphate(2-)  (intracellular)
   Genes: LOC101160609

3. 1D-myo-Inositol 3-phosphate phosphohydrolase, EC 3.1.3.25
   H2O + 1D-myo-inositol 3-phosphate(2-) <=> myo-inositol + phosphate  (intracellular)
   Genes: impa1 or LOC101166344 or bpnt2

4. dTDPglucose 4,6-hydro-lyase, EC 4.2.1.46
   H2O + dTDP-4-dehydro-6-deoxy-alpha-D-glucose <=> dTDP-alpha-D-glucose  (intracellular)
   Genes: tgds

Subsystem: Streptomycin biosynthesis